Tetrahydrofolate interconversion in Pseudarthrobacter chlorophenolicus A6

Class: One-carbon metabolism. Proteins placed by automatic annotation (unreviewed entries).

Member: glycine hydroxymethyltransferase (EC 2.1.2.1). Genes: glyA (Achl_3596, B8H6M6), glyA (Achl_0535, B8HB49), glyA (Achl_1189, B8HER4)
  (6R)-5,10-methylene-5,6,7,8-tetrahydrofolate + glycine + H2O = (6S)-5,6,7,8-tetrahydrofolate + L-serine [RHEA:15481]
Member: methylenetetrahydrofolate reductase (NADH) (EC 1.5.1.54); methylenetetrahydrofolate reductase [NAD(P)H] (EC 1.5.1.20). Genes: Achl_2125 (B8H9M4)
  (6S)-5-methyl-5,6,7,8-tetrahydrofolate + NAD(+) = (6R)-5,10-methylene-5,6,7,8-tetrahydrofolate + NADH + H(+) [RHEA:19821]
Member: formate--tetrahydrofolate ligase (EC 6.3.4.3). Genes: fhs (Achl_2610, B8HCF9)
  (6S)-5,6,7,8-tetrahydrofolate + formate + ATP = (6R)-10-formyltetrahydrofolate + ADP + phosphate [RHEA:20221]
Member: methylenetetrahydrofolate dehydrogenase (NADP(+)) (EC 1.5.1.5); methenyltetrahydrofolate cyclohydrolase (EC 3.5.4.9). Genes: folD (Achl_3465, B8HHD0)
  (6R)-5,10-methylene-5,6,7,8-tetrahydrofolate + NADP(+) = (6R)-5,10-methenyltetrahydrofolate + NADPH [RHEA:22812]
  (6R)-5,10-methenyltetrahydrofolate + H2O = (6R)-10-formyltetrahydrofolate + H(+) [RHEA:23700]
Member: methenyltetrahydrofolate cyclohydrolase (EC 3.5.4.9); methylenetetrahydrofolate dehydrogenase (NADP(+)) (EC 1.5.1.5). Genes: folD (Achl_1190, B8HER5)
  (6R)-5,10-methenyltetrahydrofolate + H2O = (6R)-10-formyltetrahydrofolate + H(+) [RHEA:23700]
  (6R)-5,10-methylene-5,6,7,8-tetrahydrofolate + NADP(+) = (6R)-5,10-methenyltetrahydrofolate + NADPH [RHEA:22812]
